One subsystem of EMBL GEMs Haemophilus paracuniculus CCUG 43573, a genome-scale metabolic model of Haemophilus paracuniculus CCUG 43573: 6 reactions and 7 genes.
The model file names no subsystems; reactions are grouped by the subsystem or pathway that their identifiers have in BiGG, VMH, KEGG or MetaCyc, so a group may be only a fragment of its pathway.

1. Nitrate reductase (Ubiquinol-8)
   Ubiquinol-8 [cytosol] + Nitrate [periplasm] => Ubiquinone-8 [cytosol] + H2O [periplasm] + Nitrite [periplasm]
   Genes: WP_078237185.1 and WP_078237187.1 and WP_078237216.1

2. Nitrite Reductase (Ubiquinole-8, periplasm)
   3 Ubiquinol-8 [cytosol] + 2 H+ [periplasm] + Nitrite [periplasm] => 3 Ubiquinone-8 [cytosol] + 2 H2O [periplasm] + Ammonium [periplasm]
   Genes: WP_078236142.1 and WP_078236143.1 and WP_078236144.1 and WP_078236145.1

3. Nitrite Reductase (Menaquinole-8, periplasm)
   3 Menaquinol 8 [cytosol] + 2 H+ [periplasm] + Nitrite [periplasm] => 3 Menaquinone 8 [cytosol] + 2 H2O [periplasm] + Ammonium [periplasm]
   Genes: WP_078236142.1 and WP_078236143.1 and WP_078236144.1 and WP_078236145.1

4. Nitrate reductase (Menaquinol-8) (periplasm), EC 1.7.99.4
   Menaquinol 8 [cytosol] + Nitrate [periplasm] => Menaquinone 8 [cytosol] + H2O [periplasm] + Nitrite [periplasm]
   Genes: WP_078237185.1 and WP_078237187.1 and WP_078237216.1

5. Nitric Oxide reductase (cytochrome b) periplasmic
   Menaquinol 8 [cytosol] + 2 Nitric oxide [periplasm] => Menaquinone 8 [cytosol] + H2O [periplasm] + Nitrous oxide [periplasm]

6. Phenethylamine oxidase, EC 1.4.3.6
   H2O + O2 + Phenethylamine => Hydrogen peroxide + Ammonium + Phenylacetaldehyde  (periplasm)

Genes: WP_078237185.1, WP_078237187.1, WP_078237216.1, WP_078236142.1, WP_078236143.1, WP_078236144.1, WP_078236145.1

Subsystem: Nitrogen metabolism